Organism: Akkermansiaceae bacterium AJA081-3, genome GCA_017798145.1 (Verrucomicrobiota); 5 of 8 orthologous groups of one pathway present.

- PdxB, 4-phosphoerythronate dehydrogenase (COG1052; EC 1.1.1.290): HZ994_04690 (QTN31649.1, 318 aa), HZ994_13065 (QTN34396.1, 331 aa)
  4-phospho-D-erythronate + NAD(+) = (R)-3-hydroxy-2-oxo-4-phosphooxybutanoate + NADH + H(+)
- dxs, Deoxyxylulose-5-phosphate synthase (COG1154; EC 2.2.1.7): HZ994_01585 (QTN31071.1, 632 aa)
  D-glyceraldehyde 3-phosphate + pyruvate + H(+) = 1-deoxy-D-xylulose 5-phosphate + CO2
- pdxA, 4-hydroxy-L-threonine phosphate dehydrogenase PdxA (COG1995; EC 1.1.1.262): HZ994_12915 (QTN33176.1, 284 aa)
  4-(phosphooxy)-L-threonine + NAD(+) = 3-amino-2-oxopropyl phosphate + CO2 + NADH
- pdxJ, Pyridoxine 5'-phosphate synthase PdxJ (COG0854; EC 2.6.99.2): HZ994_01150 (QTN30991.1, 246 aa)
  3-amino-2-oxopropyl phosphate + 1-deoxy-D-xylulose 5-phosphate = pyridoxine 5'-phosphate + phosphate + 2 H2O + H(+)
- pdxH, Pyridoxine/pyridoxamine 5'-phosphate oxidase (COG0259; EC 1.4.3.5): HZ994_01550 (QTN31064.1, 212 aa)
  (1) pyridoxamine 5'-phosphate + O2 + H2O = pyridoxal 5'-phosphate + H2O2 + NH4(+). (2) pyridoxine 5'-phosphate + O2 = pyridoxal 5'-phosphate + H2O2
Not found in this genome: pdxK (COG2240), SNZ1 (COG0214), SNZ2 (COG0311)

Pathway or system: Pyridoxal phosphate biosynthesis.
